Pathway: Amino sugar and nucleotide sugar metabolism - Rhodobacterales bacterium HKCCA1288
KEGG pathway rbx00520
Organism: Rhodobacterales bacterium HKCCA1288 (Prokaryotes > Bacteria > Alphaproteobacteria > unclassified Rhodobacterales)
Derived from the reference map by orthology, which does not show that the pathway is active here.
Class: Metabolism > Glycan biosynthesis and metabolism

UDP-MurNAc biosynthesis, Fru-6P => UDP-MurNAc (module M00995, complete in this genome):
1. D-Fructose 6-phosphate => D-Glucosamine 6-phosphate. L-Glutamine + D-Fructose 6-phosphate <=> L-Glutamate + D-Glucosamine 6-phosphate (R00768, EC 2.6.1.16). Catalysed by glutamine---fructose-6-phosphate transaminase (isomerizing): glmS (I3V23_00350).
2. D-Glucosamine 6-phosphate <=> alpha-D-Glucosamine 1-phosphate. alpha-D-Glucosamine 1-phosphate <=> D-Glucosamine 6-phosphate (R02060, EC 5.4.2.10). Catalysed by phosphoglucosamine mutase: I3V23_04750.
3. alpha-D-Glucosamine 1-phosphate => N-Acetyl-alpha-D-glucosamine 1-phosphate. Acetyl-CoA + alpha-D-Glucosamine 1-phosphate <=> CoA + N-Acetyl-alpha-D-glucosamine 1-phosphate (R05332, EC 2.3.1.157). Catalysed by bifunctional UDP-N-acetylglucosamine pyrophosphorylase / glucosamine-1-phosphate N-acetyltransferase: glmU (I3V23_00355).
4. N-Acetyl-alpha-D-glucosamine 1-phosphate => UDP-N-acetyl-alpha-D-glucosamine. UTP + N-Acetyl-alpha-D-glucosamine 1-phosphate <=> Diphosphate + UDP-N-acetyl-alpha-D-glucosamine (R00416, EC 2.7.7.23). Catalysed by bifunctional UDP-N-acetylglucosamine pyrophosphorylase / glucosamine-1-phosphate N-acetyltransferase: glmU.
5. UDP-N-acetyl-alpha-D-glucosamine => UDP-N-acetyl-3-(1-carboxyvinyl)-D-glucosamine. Phosphoenolpyruvate + UDP-N-acetyl-alpha-D-glucosamine <=> UDP-N-acetyl-3-(1-carboxyvinyl)-D-glucosamine + Orthophosphate (R00660, EC 2.5.1.7). Catalysed by UDP-N-acetylglucosamine 1-carboxyvinyltransferase: murA (I3V23_12575).
6. UDP-N-acetyl-3-(1-carboxyvinyl)-D-glucosamine => UDP-N-acetylmuramate. UDP-N-acetylmuramate + NAD+ <=> UDP-N-acetyl-3-(1-carboxyvinyl)-D-glucosamine + NADH + H+ (R03191, EC 1.3.1.98). Catalysed by UDP-N-acetylmuramate dehydrogenase: murB (I3V23_00070). Alternatively: UDP-N-acetylmuramate + NADP+ <=> UDP-N-acetyl-3-(1-carboxyvinyl)-D-glucosamine + NADPH + H+ (R03192, EC 1.3.1.98). Catalysed by UDP-N-acetylmuramate dehydrogenase: murB.

UDP-Glc biosynthesis, Glc => UDP-Glc (module M00549, complete in this genome):
1. alpha-D-Glucose => alpha-D-Glucose 6-phosphate. ATP + alpha-D-Glucose <=> ADP + alpha-D-Glucose 6-phosphate (R01786, EC 2.7.1.2). Catalysed by glucokinase: I3V23_03260.
2. alpha-D-Glucose 6-phosphate <=> D-Glucose 1-phosphate. D-Glucose 1-phosphate <=> alpha-D-Glucose 6-phosphate (R00959, EC 5.4.2.2). Catalysed by phosphomannomutase / phosphoglucomutase: I3V23_11010.
3. D-Glucose 1-phosphate <=> UDP-glucose. UTP + D-Glucose 1-phosphate <=> Diphosphate + UDP-glucose (R00289, EC 2.7.7.9). Catalysed by UTP--glucose-1-phosphate uridylyltransferase: galU (I3V23_09210).

GDP-Man biosynthesis, Fru-6P => GDP-Man (module M01000, complete in this genome):
1. D-Fructose 6-phosphate <=> D-Mannose 6-phosphate. D-Mannose 6-phosphate <=> D-Fructose 6-phosphate (R00772, EC 5.3.1.8). Catalysed by mannose-1-phosphate guanylyltransferase / mannose-6-phosphate isomerase: I3V23_04130.
2. D-Mannose 6-phosphate <=> D-Mannose 1-phosphate (R01818, EC 5.4.2.8). Catalysed by phosphomannomutase / phosphoglucomutase: I3V23_11010.
3. D-Mannose 1-phosphate <=> GDP-mannose. GTP + D-Mannose 1-phosphate <=> Diphosphate + GDP-mannose (R00885, EC 2.7.7.13). Catalysed by mannose-1-phosphate guanylyltransferase / mannose-6-phosphate isomerase: I3V23_04130.

UDP-GlcA/GalA biosynthesis, UDP-Glc => UDP-GlcA => UDP-GalA (module M00999, complete in this genome):
1. UDP-glucose => UDP-glucuronate. UDP-glucose + H2O + 2 NAD+ <=> UDP-glucuronate + 2 NADH + 2 H+ (R00286, EC 1.1.1.22). Catalysed by UDPglucose 6-dehydrogenase: I3V23_08455.
2. UDP-glucuronate <=> UDP-D-galacturonate (R01385, EC 5.1.3.6). Catalysed by UDP-glucuronate 4-epimerase: I3V23_08450.

UDP-Galf biosynthesis, UDP-Glc => UDP-Galf (module M01004, complete in this genome):
1. UDP-glucose <=> UDP-alpha-D-galactose (R00291, EC 5.1.3.2). Catalysed by UDP-glucose 4-epimerase: galE (I3V23_08490).
2. UDP-alpha-D-galactose <=> UDP-alpha-D-galactofuranose (R00505, EC 5.4.99.9). Catalysed by UDP-galactopyranose mutase: I3V23_08710.

Further reactions:
1,6-Anhydro-N-acetyl-beta-muramate => N-Acetylmuramic acid 6-phosphate. ATP + 1,6-Anhydro-N-acetyl-beta-muramate + H2O <=> ADP + N-Acetylmuramic acid 6-phosphate (R12755, EC 2.7.1.170). Catalysed by anhydro-N-acetylmuramic acid kinase: I3V23_03645.
N-Acetyl-D-glucosamine 6-phosphate => D-Glucosamine 6-phosphate. N-Acetyl-D-glucosamine 6-phosphate + H2O <=> D-Glucosamine 6-phosphate + Acetate (R02059, EC 3.5.1.25). Catalysed by N-acetylglucosamine-6-phosphate deacetylase: nagA (I3V23_00735).
D-Glucosamine => D-Glucosamine 6-phosphate. ATP + D-Glucosamine <=> ADP + D-Glucosamine 6-phosphate (R01961, EC 2.7.1.8). Catalysed by glucosamine kinase: I3V23_00740.
Chitobiose => N-Acetyl-D-glucosamine. Chitobiose + H2O <=> 2 N-Acetyl-D-glucosamine (R00022, EC 3.2.1.52). Catalysed by beta-N-acetylhexosaminidase: I3V23_02375.
alpha-D-Glucose 6-phosphate <=> beta-D-Fructose 6-phosphate (R02740, EC 5.3.1.9). Catalysed by glucose-6-phosphate isomerase: pgi (I3V23_01425).
alpha-D-Glucose 6-phosphate <=> D-Fructose 6-phosphate (R13199, EC 5.3.1.9). Catalysed by glucose-6-phosphate isomerase: pgi.
D-Glucose 1-phosphate <=> CDP-glucose. CTP + D-Glucose 1-phosphate <=> Diphosphate + CDP-glucose (R00956, EC 2.7.7.33). Catalysed by glucose-1-phosphate cytidylyltransferase: rfbF (I3V23_04225).
UDP-L-arabinose <=> UDP-L-arabinofuranose (R09009, EC 5.4.99.9). Catalysed by UDP-galactopyranose mutase: I3V23_08710.
D-Mannose => D-Mannose 6-phosphate. Protein N(pi)-phospho-L-histidine + D-Mannose <=> Protein histidine + D-Mannose 6-phosphate (R02630, EC 2.7.1.191). Catalysed by mannose PTS system EIIA component: I3V23_10355.
GDP-L-fucose <=> GDP-4-dehydro-6-deoxy-D-mannose. GDP-L-fucose + NADP+ <=> GDP-4-dehydro-6-deoxy-D-mannose + NADPH + H+ (R05692, EC 1.1.1.271). Catalysed by GDP-L-fucose synthase: I3V23_04145.
D-Fructose => D-Fructose 6-phosphate. ATP + D-Fructose <=> ADP + D-Fructose 6-phosphate (R00760, EC 2.7.1.4). Catalysed by fructokinase: I3V23_04580.

Other genes on the map:
tviB (I3V23_04240): Vi polysaccharide biosynthesis UDP-N-acetylglucosamine C-6 dehydrogenase TviB [K02474; EC 1.1.1.136, 1.1.1.-]
gmd (I3V23_04140): GDP-mannose 4,6-dehydratase [K01711; EC 4.2.1.47]
rfbG (I3V23_04220): CDP-glucose 4,6-dehydratase [K01709; EC 4.2.1.45]
rfbH (I3V23_04230): lipopolysaccharide biosynthesis protein RfbH [K12452; EC 1.17.1.1]

Modules complete in this genome:
UDP-Glc biosynthesis, Glc => UDP-Glc (M00549)
UDP-GlcNAc biosynthesis, prokaryotes, Fru-6P => UDP-GlcNAc (M00909)
UDP-MurNAc biosynthesis, Fru-6P => UDP-MurNAc (M00995)
UDP-GlcA/GalA biosynthesis, UDP-Glc => UDP-GlcA => UDP-GalA (M00999)
UDP-Galf biosynthesis, UDP-Glc => UDP-Galf (M01004)
GDP-Man biosynthesis, Fru-6P => GDP-Man (M01000)
